Citric Acid Cycle in Clostridium carboxidivorans P7
Subsystem of EMBL GEMs Clostridium carboxidivorans P7, a genome-scale metabolic model of Clostridium carboxidivorans P7. It holds 10 reactions and 17 genes.
The model file names no subsystems; reactions are grouped by the subsystem or pathway that their identifiers have in BiGG, VMH, KEGG or MetaCyc, so a group may be only a fragment of its pathway.

reaction | equation | compartment | EC | gene rule | PMID
FRD2: Fumarate reductase | Fumarate + Menaquinol 8 -> Menaquinone 8 + Succinate | cytosol | - | WP_007063694.1 and WP_007063696.1 | -
FUM: Fumarase | Fumarate + H2O <-> L-Malate | cytosol | 4.2.1.2 | WP_007062414.1 and WP_007065246.1 | -
MDH: Malate dehydrogenase | L-Malate + NAD+ <-> H+ + NADH + Oxaloacetate | cytosol | 1.1.1.37 | WP_007063310.1 | -
CS: Citrate synthase | Acetyl-CoA + H2O + Oxaloacetate -> Citrate + CoA + H+ | cytosol | 2.3.3.3 | WP_007063015.1 | -
ACONT: Aconitase | Citrate <-> Isocitrate | cytosol | 4.2.1.3 | WP_007063470.1 or WP_007063474.1 | -
ACONTb: Aconitase (half-reaction B, Isocitrate hydro-lyase) | Cis-Aconitate + H2O <-> Isocitrate | cytosol | 4.2.1.3 | WP_007063470.1 or WP_007063474.1 | -
ACONTa: Aconitase (half-reaction A, Citrate hydro-lyase) | Citrate <-> Cis-Aconitate + H2O | cytosol | 4.2.1.3 | WP_007063470.1 or WP_007063474.1 | -
CITL: Citrate lyase | Citrate -> Acetate + Oxaloacetate | cytosol | 4.1.3.6 | (WP_007060773.1 and WP_007060774.1 and WP_007060775.1) or (WP_007060773.1 and WP_007060774.1 and WP_048030119.1) or (WP_007060773.1 and WP_007060775.1 and WP_007064317.1) or (WP_007060773.1 and WP_007064317.1 and WP_048030119.1) or (WP_007060774.1 and WP_007060775.1 and WP_048030354.1) or (WP_007060774.1 and WP_048030119.1 and WP_048030354.1) or (WP_007060775.1 and WP_007064317.1 and WP_048030354.1) or (WP_007064317.1 and WP_048030119.1 and WP_048030354.1) | -
OOR2: Ferredoxin oxidoreductase | 2-Oxoglutarate + CoA + Ferredoxin (oxidized form 4:2) -> CO2 + H+ + Succinyl-CoA + Ferredoxin (reduced form 4:2) | cytosol | - | WP_007062896.1 and WP_007062897.1 | -
SUCD1: Succinate dehydrogenase | FADH2 + Fumarate -> FAD + Succinate | cytosol | 1.3.5.1 | WP_007060895.1 | -